Sulfur metabolism - Arsenicicoccus sp. oral taxon 190
KEGG pathway ars00920
Organism: Arsenicicoccus sp. oral taxon 190 (Prokaryotes > Bacteria > Actinomycetota > Arsenicicoccus)
The steps and any description are KEGG's general ones. This genome's genes are matched to them by orthology.
Class: Metabolism > Energy metabolism

[Assimilatory sulfate reduction, sulfate => H2S (module M00176, complete in this genome)]
1) Sulfate <=> Adenylyl sulfate. ATP + Sulfate <=> Diphosphate + Adenylyl sulfate (R00529, EC 2.7.7.4). Catalysed by sulfate adenylyltransferase subunit 1: ADJ73_03155; sulfate adenylyltransferase subunit 2: ADJ73_03160.
2) Adenylyl sulfate => 3'-Phosphoadenylyl sulfate. ATP + Adenylyl sulfate <=> ADP + 3'-Phosphoadenylyl sulfate (R00509, EC 2.7.1.25). Catalysed by adenylylsulfate kinase: ADJ73_03165.
3) 3'-Phosphoadenylyl sulfate => Sulfite. Thioredoxin + 3'-Phosphoadenylyl sulfate <=> Thioredoxin disulfide + Sulfite + Adenosine 3',5'-bisphosphate (R02021, EC 1.8.4.8). Catalysed by phosphoadenosine phosphosulfate reductase: ADJ73_03170.
4) Sulfite <=> Hydrogen sulfide. Hydrogen sulfide + 6 Oxidized ferredoxin + 3 H2O <=> Sulfite + 6 Reduced ferredoxin + 6 H+ (R00859, EC 1.8.7.1). Catalysed by sulfite reductase (ferredoxin): ADJ73_03180.

[Cysteine biosynthesis, serine => cysteine (module M00021, complete in this genome)]
1) L-Serine => O-Acetyl-L-serine. L-Serine + Acetyl-CoA <=> O-Acetyl-L-serine + CoA (R00586, EC 2.3.1.30). Catalysed by serine O-acetyltransferase: ADJ73_03095, ADJ73_10850.
2) O-Acetyl-L-serine + Hydrogen sulfide => L-Cysteine. O-Acetyl-L-serine + Hydrogen sulfide <=> L-Cysteine + Acetate (R00897, EC 2.5.1.47). Catalysed by cysteine synthase: ADJ73_03100.

[Further reactions]
  3-(Methylthio)acryloyl-CoA => Methanethiol + Acetaldehyde. 3-(Methylthio)acryloyl-CoA + 2 H2O <=> Acetaldehyde + Methanethiol + CoA + CO2 (R10936, EC 4.2.1.155). Catalysed by (methylthio)acryloyl-CoA hydratase: ADJ73_05985.
  O-Succinyl-L-homoserine + Hydrogen sulfide => Succinate + L-Homocysteine. O-Succinyl-L-homoserine + Hydrogen sulfide <=> L-Homocysteine + Succinate (R01288, EC 2.5.1.48). Catalysed by cystathionine gamma-synthase: ADJ73_06385, ADJ73_15135.
  Hydrogen sulfide => Polysulfide. n Hydrogen sulfide + n Quinone <=> Polysulfide + n Hydroquinone (R10152, EC 1.8.5.4). Catalysed by sulfide:quinone oxidoreductase: ADJ73_04010.
  Thiosulfate => Sulfite. Thiosulfate + Cyanide ion <=> Sulfite + Thiocyanate (R01931, EC 2.8.1.1). Catalysed by thiosulfate/3-mercaptopyruvate sulfurtransferase: ADJ73_14200.
  L-Homoserine => O-Succinyl-L-homoserine. Succinyl-CoA + L-Homoserine <=> CoA + O-Succinyl-L-homoserine (R01777, EC 2.3.1.46). Catalysed by homoserine O-acetyltransferase/O-succinyltransferase: ADJ73_05845; homoserine O-succinyltransferase/O-acetyltransferase: ADJ73_10455.
  Alkanesulfonate => Sulfite. Alkanesulfonate + Reduced FMN + Oxygen <=> Aldehyde + FMN + Sulfite + H2O (R07210, EC 1.14.14.5). Catalysed by FMN reductase: ADJ73_14235.
  Methanesulfonic acid => Sulfite. Methanesulfonic acid + Reduced FMN + Oxygen <=> FMN + Sulfite + H2O + Formaldehyde (R10206, EC 1.14.14.34, 1.14.14.5). Catalysed by FMN reductase: ADJ73_14235.

[Modules complete in this genome]
  Cysteine biosynthesis, serine => cysteine (M00021)
  Assimilatory sulfate reduction, sulfate => H2S (M00176)
